Acetoin degradation in Nocardiopsis aegyptia

Class: Ketone degradation. Proteins placed by automatic annotation (unreviewed entries).

Other members. Genes: HNR10_002442 (A0A7Z0J9Y8)
